Quorum sensing - Pseudomonas defluvii
KEGG pathway pdeu02024
Organism: Pseudomonas defluvii (Prokaryotes > Bacteria > other Gammaproteobacteria > Pseudomonas)
Derived from the reference map by orthology, which does not show that the pathway is active here.
Only part of this genome's gene assignments is listed here.
Class: Cellular Processes > Cellular community - prokaryotes

Interactions and regulation (reference wiring, genes placed by orthology)
crp induces expression of zur.

Genes
ribA (QEP73_02185): GTP cyclohydrolase II [K01497; EC 3.5.4.25]
QEP73_13290: 3-deoxy-7-phosphoheptulonate synthase [K01626; EC 2.5.1.54]
QEP73_17885: 3-deoxy-7-phosphoheptulonate synthase [K01626; EC 2.5.1.54]
trpE (QEP73_02710): anthranilate synthase component I [K01657; EC 4.1.3.27]
QEP73_02705: aminodeoxychorismate/anthranilate synthase component II [K01658; EC 4.1.3.27]
fadD2 (QEP73_11425): long-chain-fatty-acid---CoA ligase [K01897; EC 6.2.1.3]
fadD1 (QEP73_11430): long-chain-fatty-acid---CoA ligase [K01897; EC 6.2.1.3]
QEP73_15715: ABC transporter ATP-binding protein [K01996]
livM (QEP73_07875): high-affinity branched-chain amino acid ABC transporter permease LivM [K01998]
QEP73_14755: branched-chain amino acid ABC transporter permease [K01998]
QEP73_20875: branched-chain amino acid ABC transporter permease [K01998]
QEP73_07865: branched-chain amino acid ABC transporter substrate-binding protein [K01999]
QEP73_10325: ABC transporter permease [K02053]
QEP73_22860: ABC transporter permease [K02053]
QEP73_19550: ABC transporter permease [K02054]
secA (QEP73_00480): preprotein translocase subunit SecA [K03070; EC 7.4.2.8]
secB (QEP73_06990): preprotein translocase subunit SecB [K03071]
secE (QEP73_02555): preprotein translocase subunit SecE [K03073]
secG (QEP73_01420): preprotein translocase subunit SecG [K03075]
secY (QEP73_02390): preprotein translocase subunit SecY [K03076]
ffh (QEP73_10240): signal recognition particle subunit SRP54 [K03106; EC 3.6.5.4]
ftsY (QEP73_06615): fused signal recognition particle receptor [K03110]
yajC (QEP73_09470): preprotein translocase subunit YajC [K03210]
yidC (QEP73_04970): YidC/Oxa1 family membrane protein insertase [K03217]
hfq (QEP73_07740): host factor-I protein [K03666]
zur (QEP73_05745): Fur family transcriptional regulator, zinc uptake regulator [K09823]
crp (QEP73_02685): CRP/FNR family transcriptional regulator, cyclic AMP receptor protein [K10914]
ribD (QEP73_02225): diaminohydroxyphosphoribosylaminopyrimidine deaminase / 5-amino-6-(5-phosphoribosylamino)uracil reductase [K11752; EC 3.5.4.26, 1.1.1.193]
